Organism: Anopheles balabacensis. Proteins placed by automatic annotation (unreviewed entries).

Member: cytochrome-c oxidase (EC 7.1.1.9). Genes: COI (A0A346ILZ9)
  4 Fe(II)-[cytochrome c] + O2 + 8 H(+)(in) = 4 Fe(III)-[cytochrome c] + 2 H2O + 4 H(+)(out) [RHEA:11436]

Pathway: oxidative phosphorylation (energy metabolism) in Anopheles balabacensis.
